Organism: Microvirgula aerodenitrificans BE2.4, genome GCF_003051865.1 (Betaproteobacteria); 9 of 10 orthologous groups of one pathway present.

- AcoB, Pyruvate/2-oxoglutarate/acetoin dehydrogenase complex, dehydrogenase (E1) component, beta subunit (COG0022; EC 1.2.4.1): DAI18_RS13295 (WP_028498945.1, 325 aa)
  N(6)-[(R)-lipoyl]-L-lysyl-[protein] + pyruvate + H(+) = N(6)-[(R)-S(8)-acetyldihydrolipoyl]-L-lysyl-[protein] + CO2
- AceF, Pyruvate/2-oxoglutarate dehydrogenase complex, dihydrolipoamide acyltransferase (E2) component (COG0508; EC 2.3.1.12): DAI18_RS02685 (WP_028500673.1, 415 aa), DAI18_RS07690 (WP_107889073.1, 550 aa), DAI18_RS13300 (WP_028498944.1, 367 aa)
  N(6)-[(R)-dihydrolipoyl]-L-lysyl-[protein] + acetyl-CoA = N(6)-[(R)-S(8)-acetyldihydrolipoyl]-L-lysyl-[protein] + CoA
- PorA, Pyruvate:ferredoxin oxidoreductase or related 2-oxoacid:ferredoxin oxidoreductase, alpha subunit (COG0674; EC 1.2.7.1): DAI18_RS17360 (WP_107890033.1, 1633 aa)
  2 oxidized [2Fe-2S]-[ferredoxin] + pyruvate + CoA = 2 reduced [2Fe-2S]-[ferredoxin] + acetyl-CoA + CO2 + H(+)
- PorB, Pyruvate:ferredoxin oxidoreductase or related 2-oxoacid:ferredoxin oxidoreductase, beta subunit (COG1013; EC 1.2.7.1): DAI18_RS17360 (WP_107890033.1, 1633 aa)
  2 oxidized [2Fe-2S]-[ferredoxin] + pyruvate + CoA = 2 reduced [2Fe-2S]-[ferredoxin] + acetyl-CoA + CO2 + H(+)
- PorG, Pyruvate:ferredoxin oxidoreductase or related 2-oxoacid:ferredoxin oxidoreductase, gamma subunit (COG1014; EC 1.2.7.1): DAI18_RS17360 (WP_107890033.1, 1633 aa)
  2 oxidized [2Fe-2S]-[ferredoxin] + pyruvate + CoA = 2 reduced [2Fe-2S]-[ferredoxin] + acetyl-CoA + CO2 + H(+)
- AcoA, TPP-dependent pyruvate or acetoin dehydrogenase subunit alpha (COG1071; EC 1.2.4.1): DAI18_RS13290 (WP_028498946.1, 358 aa)
  N(6)-[(R)-lipoyl]-L-lysyl-[protein] + pyruvate + H(+) = N(6)-[(R)-S(8)-acetyldihydrolipoyl]-L-lysyl-[protein] + CO2
- PflD, Pyruvate-formate lyase (COG1882; EC 2.3.1.54): DAI18_RS01195 (WP_028499900.1, 753 aa), DAI18_RS16760 (WP_107889973.1, 290 aa)
  formate + acetyl-CoA = pyruvate + CoA
- AceE, Pyruvate dehydrogenase complex, dehydrogenase (E1) component (COG2609; EC 1.2.4.1): DAI18_RS07685 (WP_107889072.1, 890 aa)
  N(6)-[(R)-lipoyl]-L-lysyl-[protein] + pyruvate + H(+) = N(6)-[(R)-S(8)-acetyldihydrolipoyl]-L-lysyl-[protein] + CO2
- PDC1, TPP-dependent 2-oxoacid decarboxylase, includes indolepyruvate decarboxylase (COG3961; EC 4.1.1.1): DAI18_RS11795 (WP_107889500.1, 357 aa), DAI18_RS11800 (WP_107889501.1, 333 aa)
  a 2-oxocarboxylate + H(+) = an aldehyde + CO2
Not found in this genome: PorD (COG1144)

Pathway or system: Pyruvate oxidation.
